AGORA2 Dialister micraerophilus DSM 19965: Nucleotide salvage pathway
Organism: Dialister micraerophilus DSM 19965
4 reactions and 3 genes.

1. Adenine Phosphoribosyltransferase (ADPT), EC 2.4.2.7, 2.4.2.8
   Adenine + 5-Phospho-alpha-D-ribose 1-diphosphate → AMP + Diphosphate  (cytosol)
   Genes: HMPREF9083_RS04815

2. Guanine Phosphoribosyltransferase (GUAPRT), EC 2.4.2.22, 2.4.2.7, 2.4.2.8
   Guanine + 5-Phospho-alpha-D-ribose 1-diphosphate → GMP + Diphosphate  (cytosol)
   Genes: HMPREF9083_RS05515

3. Hypoxanthine Phosphoribosyltransferase (Hypoxanthine) (HXPRT), EC 2.4.2.8
   Hypoxanthine + 5-Phospho-alpha-D-ribose 1-diphosphate → IMP + Diphosphate  (cytosol)
   Genes: HMPREF9083_RS05515

4. uracil phosphoribosyltransferase (UPPRT), EC 2.4.2.9
   5-Phospho-alpha-D-ribose 1-diphosphate + uracil → Diphosphate + UMP  (cytosol)
   Genes: HMPREF9083_RS03675 and unknown gene

Genes: HMPREF9083_RS04815, HMPREF9083_RS05515, HMPREF9083_RS03675